Phosphatidylinositol phosphate biosynthesis in Nocardioides antri

Class: Phospholipid metabolism. Proteins placed by automatic annotation (unreviewed entries).

Member. Genes: F0U47_11855 (A0A5B1M154)
  a CDP-1,2-diacyl-sn-glycerol + 1D-myo-inositol 3-phosphate = a 1,2-diacyl-sn-glycero-3-phospho-(1D-myo-inositol-3-phosphate) + CMP + H(+) [RHEA:60504]
  1,2-di-(9Z-octadecenoyl)-sn-glycero-3-cytidine-5'-diphosphate + 1D-myo-inositol 3-phosphate = 1,2-di-(9Z-octadecenoyl)-sn-glycero-3-phospho-(1D-myo-inositol-3-phosphate) + CMP + H(+) [RHEA:61216]
